Clusters of the STRING functional association network
Organism: Hafnia alvei
Each line gives the genes, then the name.

ANC40381.1, ANC41252.1, ANC41253.1, ANC41338.1, ANC41339.1 -> Ribulose-phosphate 3-epimerase, and Transketolase activity
gntK, gnd, gntK-2, edd, pgl, zwf -> Gluconate utilization, and Carbohydrate kinase, thermoresistant glucokinase
ANC38897.1, yjcH, actP, ANC40144.1, ANC40150.1, ANC40232.1, dsdA, ANC40382.1, ANC40472.1, ANC40473.1, aceK, sdaA, ghrA -> Mixed, incl. Glyoxylate reductase activity, and Ammonia-lyase activity
ANC40144.1, ANC40150.1, ANC40382.1, ANC40472.1, ANC40473.1, ghrA -> Glyoxylate reductase activity, and Chloride
hisG, hisD, hisC, hisB, hisH, hisA, hisF, hisI, ANC38941.1, ANC39214.1, pheA, tyrA, lysA, ANC39485.1, ANC39501.1, metK, ANC39586.1, argR, ANC39824.1, metH, metE, dapF, argH, argG, argB, argC, argE, metF, ANC40212.1, metL, asd, aroK, aroB, ANC40392.1, argD, aroE, metA, aroQ, serB, thrA, thrB, ANC40742.1, dapB, argA, dapD, yfdZ, dapA, aroC, trpA, trpB, trpF, trpD, trpD_2, ANC41770.1, pabB, aroA, serC -> Amino-acid biosynthesis, and Aromatic amino acid family metabolic process
ANC39214.1, lysA, ANC39501.1, metK, argR, ANC39824.1, metH, metE, dapF, argH, argG, argB, argC, argE, metF, ANC40212.1, metL, asd, argD, metA, thrA, thrB, ANC40742.1, dapB, argA, dapD, yfdZ, dapA, serC -> Aspartate family amino acid biosynthetic process, and Arginine biosynthesis
ANC39214.1, metK, ANC39824.1, metH, metE, metF, ANC40212.1, metL, asd, metA, thrA, thrB, ANC40742.1 -> Threonine biosynthetic process, and Methionine metabolic process
ANC39214.1, metK, metH, metE, metF -> Methionine metabolic process, and S-adenosylmethionine metabolic process
rplC, rplD, rplW, rplB, rplV, rpmC, rplN, rplX, rplE, rpsH, rplF, rplR, rpmD, rplO, secY -> rRNA-binding
ANC39824.1, asd, thrA, thrB, ANC40742.1 -> Threonine biosynthetic process
lysA, argR, dapF, argH, argG, argB, argC, argE, argD, dapB, argA, dapD, yfdZ, dapA -> Arginine biosynthesis, and Lysine biosynthesis
argH, argG, argB, argC, argA -> Arginine biosynthesis
rpsH, rplF, rplR, rpmD, rplO -> Large ribosomal subunit, and rRNA-binding
lysA, dapF, dapB, dapD, dapA -> Lysine biosynthesis
hisG, hisD, hisC, hisB, hisH, hisA, hisF, hisI, ANC38941.1, pheA, tyrA, ANC39485.1, ANC39586.1, aroK, aroB, ANC40392.1, aroE, aroQ, serB, aroC, trpA, trpB, trpF, trpD, trpD_2, ANC41770.1, pabB, aroA -> Phenylalanine, tyrosine and tryptophan biosynthesis, and Histidine biosynthesis
ANC38941.1, pheA, tyrA, ANC39485.1, aroK, aroB, ANC40392.1, aroE, aroQ, aroC, trpA, trpB, trpF, trpD, trpD_2, ANC41770.1, pabB, aroA -> Aromatic amino acid family metabolic process
trpA, trpB, trpF, trpD, trpD_2, ANC41770.1 -> Tryptophan biosynthesis
pheA, tyrA, aroK, aroB, aroE, aroC, aroA -> Chorismate metabolic process
hisG, hisD, hisC, hisB, hisH, hisA, hisF, hisI, ANC39586.1, serB -> Histidine biosynthetic process
hisG, hisD, hisC, hisB, hisI -> Histidine biosynthesis
ANC41314.1, truA, ANC41316.1, ANC42758.1, dedD -> Mixed, incl. Cell septum, and tRNA pseudouridine synthesis
folD, purE, purK, guaA, guaB, glyA, gcvP, gcvH, gcvT, ANC39591.1, purA, ANC39717.1, purH, purD, pyrE, ANC40057.1, codB, codA, ANC40492.1, ANC40501.1, pyrB, pyrI, carA, carB, folA, guaC, thyA, purL, gpt, purN, purM, ANC41175.1, purC, cvpA, purF, pyrC, pyrF, purB, purT, fhs, ANC42016.1, pyrD, ANC42510.1, ANC42511.1, ANC42512.1 -> Ribonucleoside monophosphate biosynthetic process, and One carbon pool by folate
folD, purE, purK, guaA, guaB, glyA, gcvP, gcvH, gcvT, ANC39591.1, purA, ANC39717.1, purH, purD, folA, guaC, thyA, purL, gpt, purN, purM, purC, cvpA, purF, purB, purT, fhs, ANC42016.1 -> Purine biosynthesis, and Glycine metabolic process
purE, purK, guaA, guaB, ANC39591.1, purA, ANC39717.1, purH, purD, guaC, purL, gpt, purN, purM, purC, cvpA, purF, purB, purT -> Purine biosynthesis, and GMP reductase complex
purE, purK, purH, purD, purL, purN, purM, purC, purF, purB, purT -> De novo IMP biosynthetic process
purH, purD, purL, purN, purM, purF -> De novo IMP biosynthetic process
guaA, guaB, ANC39591.1, ANC39717.1, gpt -> GMP biosynthesis, and Guanine phosphoribosyltransferase activity
folD, glyA, gcvP, gcvH, gcvT, fhs -> Glycine catabolic process, and Tetrahydrofolate interconversion
rplC, rplD, rplW, rplV, rpmC -> Mixed, incl. Nucleotide-binding alpha-beta plait domain superfamily, and Methylation
pyrE, ANC40057.1, codB, codA, ANC40492.1, ANC40501.1, pyrB, pyrI, carA, carB, ANC41175.1, pyrC, pyrF, pyrD, ANC42510.1, ANC42511.1, ANC42512.1 -> Pyrimidine biosynthesis, and Xanthine/uracil permease
pyrE, ANC40492.1, ANC40501.1, pyrB, pyrI, carA, carB, ANC41175.1, pyrC, pyrF, pyrD -> De novo UMP biosynthetic process, and Xanthine/uracil permease
pyrB, pyrI, carA, carB, pyrC, pyrD -> De novo UMP biosynthetic process
cdd, ANC39078.1, ushA, ANC39096.1, adk, apt, pcm, surE, truD, deoD, cpdB, cpdA, udp, cyaA, ade, ANC40368.1, crp, ANC42706.1, ANC40901.1, ANC41003.1, ppnP, upp, ANC41346.1, udk, tmk, add, amn, ANC42060.1, tdk -> Pyrimidine metabolism, and AMP salvage
cdd, ushA, ANC39096.1, pcm, surE, truD, deoD, cpdB, udp, ANC40368.1, ANC41003.1, ppnP, upp, ANC41346.1, udk, tmk, add, ANC42060.1, tdk -> Pyrimidine metabolism, and Adenosine deaminase
cdd, ushA, ANC39096.1, deoD, cpdB, udp, ANC40368.1, ANC41003.1, ppnP, upp, ANC41346.1, udk, add, ANC42060.1 -> Mixed, incl. Pyrimidine nucleotide salvage, and Nucleotidase activity
cdd, deoD, udp, ANC40368.1, ppnP, ANC41346.1, ANC42060.1 -> Nucleoside catabolic process, and Thymidine phosphorylase activity
ushA, ANC39096.1, cpdB, ANC41003.1, add -> Nucleotidase activity, and Adenosine deaminase
adk, apt, ade, ANC42706.1, ANC40901.1, amn -> AMP salvage, and LOG family
ANC39073.1, ANC40214.1, ygeW, ANC40490.1, dapE_2, ANC40494.1, ANC40495.1, ANC40496.1, ANC40497.1, ANC40498.1, ANC40499.1, ANC40500.1, ANC40502.1, ANC40766.1, ANC40767.1, ANC40768.1, ANC40845.1, ANC42514.1, ANC42515.1 -> Mixed, incl. [2Fe-2S]-binding, and Molybdopterin dehydrogenase, FAD-binding
ygeW, ANC40490.1, dapE_2, ANC40494.1, ANC40495.1, ANC40496.1, ANC40497.1, ANC40498.1, ANC40499.1, ANC40500.1, ANC42514.1, ANC42515.1 -> Mixed, incl. [2Fe-2S]-binding, and Molybdopterin dehydrogenase, FAD-binding
